(R)-mevalonate degradation in Salegentibacter echinorum

Class: Metabolic intermediate metabolism. Proteins placed by automatic annotation (unreviewed entries).

Sub-pathway: (S)-3-hydroxy-3-methylglutaryl-CoA from (R)-mevalonate
Step 1 of 1: hydroxymethylglutaryl-CoA reductase (EC 1.1.1.88). Genes: SAMN05444483_102348 (A0A1M5EEX8)
  (R)-mevalonate + 2 NAD(+) + CoA = (3S)-3-hydroxy-3-methylglutaryl-CoA + 2 NADH + 2 H(+) [RHEA:14833]
